Thymidylate biosynthesis in Limnobacter SAORIC-580

Genome GCF_013004065.1 (Betaproteobacteria); 4 of 7 orthologous groups present.

- Dcd, dCTP deaminase (COG0717; EC 3.5.4.13): HKT17_RS08215 (WP_105029183.1, 188 aa)
- Dut, dUTP pyrophosphatase (dUTPase) (COG0756; EC 3.6.1.23): HKT17_RS10815 (WP_168427074.1, 148 aa)
- ThyA, Thymidylate synthase (COG0207; EC 2.1.1.45): HKT17_RS06405 (WP_171098694.1, 264 aa)
- Tmk, Thymidylate kinase (COG0125; EC 2.7.4.9): HKT17_RS07420 (WP_205882524.1, 233 aa)
Not found in this genome: NrdD (COG1328), Dut2 (COG4508), ThyX (COG1351)
